Glycolysis in Talaromyces marneffei ATCC 18224

Class: Carbohydrate degradation. Proteins placed by automatic annotation (unreviewed entries).

Sub-pathway: D-glyceraldehyde 3-phosphate and glycerone phosphate from D-glucose
Step 1 of 4: hexokinase (EC 2.7.1.1); glucokinase (EC 2.7.1.2). Genes: PMAA_017820 (B6Q1Y4)
  D-glucose + ATP = D-glucose 6-phosphate + ADP + H(+) [RHEA:17825]
  a D-hexose + ATP = a D-hexose 6-phosphate + ADP + H(+) [RHEA:22740]
  D-fructose + ATP = D-fructose 6-phosphate + ADP + H(+) [RHEA:16125]
Step 1 of 4: hexokinase (EC 2.7.1.1). Genes: PMAA_028880 (B6Q3A5)
  a D-hexose + ATP = a D-hexose 6-phosphate + ADP + H(+) [RHEA:22740]
  D-fructose + ATP = D-fructose 6-phosphate + ADP + H(+) [RHEA:16125]
Step 2 of 4: glucose-6-phosphate isomerase (EC 5.3.1.9). Genes: pgi (PMAA_087230, B6QD47)
  alpha-D-glucose 6-phosphate = beta-D-fructose 6-phosphate [RHEA:11816]
Step 3 of 4: 6-phosphofructokinase (EC 2.7.1.11). Genes: PMAA_006650 (B6QU79)
  beta-D-fructose 6-phosphate + ATP = beta-D-fructose 1,6-bisphosphate + ADP + H(+) [RHEA:16109]
Step 4 of 4: fructose-bisphosphate aldolase (EC 4.1.2.13). Genes: PMAA_021180 (B6Q4A5), PMAA_089130 (B6QEG7)
  beta-D-fructose 1,6-bisphosphate = D-glyceraldehyde 3-phosphate + dihydroxyacetone phosphate [RHEA:14729]

Sub-pathway: D-glyceraldehyde 3-phosphate from glycerone phosphate
Step 1 of 1: triose-phosphate isomerase (EC 5.3.1.1). Genes: PMAA_033950 (B6Q6B7), PMAA_048220 (B6QRP0)
  D-glyceraldehyde 3-phosphate = dihydroxyacetone phosphate [RHEA:18585]

Sub-pathway: pyruvate from D-glyceraldehyde 3-phosphate
Step 1 of 5: glyceraldehyde-3-phosphate dehydrogenase (phosphorylating) (EC 1.2.1.12); glyceraldehyde-3-phosphate dehydrogenase (NAD(P)(+)) (phosphorylating) (EC 1.2.1.59). Genes: PMAA_039680 (B6QPY8)
  D-glyceraldehyde 3-phosphate + phosphate + NAD(+) = (2R)-3-phospho-glyceroyl phosphate + NADH + H(+) [RHEA:10300]
Step 3 of 5: phosphoglycerate mutase (2,3-diphosphoglycerate-dependent) (EC 5.4.2.11); phosphoglycerate mutase (2,3-diphosphoglycerate-independent) (EC 5.4.2.12). Genes: PMAA_045430 (B6QQZ2)
  (2R)-2-phosphoglycerate = (2R)-3-phosphoglycerate [RHEA:15901]
Step 4 of 5: phosphopyruvate hydratase (EC 4.2.1.11). Genes: PMAA_093840 (B6QHC5)
  (2R)-2-phosphoglycerate = phosphoenolpyruvate + H2O [RHEA:10164]
Step 5 of 5: pyruvate kinase (EC 2.7.1.40). Genes: PMAA_057700 (B6QLL0)
  pyruvate + ATP = phosphoenolpyruvate + ADP + H(+) [RHEA:18157]

Not placed at a step:
Other members. Genes: PMAA_018620 (B6Q2J7), PMAA_036560 (B6Q8B3), PMAA_068940 (B6Q8J6), PMAA_066820 (B6QC84), PMAA_005750 (B6QTR3), PMAA_009880 (B6QUR7)
